Pathway: Phenylalanine metabolism - Methanobrevibacter sp. YE315
KEGG pathway meye00360
Organism: Methanobrevibacter sp. YE315 (Prokaryotes > Archaea > Methanobacteriota > Methanobrevibacter)
Projected from a reference pathway through KEGG orthologs, so not all of it need apply to this organism.
Class: Metabolism > Amino acid metabolism

## Reactions
Phenylacetic acid => Phenylacetyl-CoA. ATP + Phenylacetic acid + CoA <=> AMP + Diphosphate + Phenylacetyl-CoA (R02539, EC 6.2.1.30). Catalysed by phenylacetate-CoA ligase: TL18_02950, TL18_04260.
Phenylacetyl-CoA => Phenylacetic acid. Phenylacetyl-CoA + H2O <=> Phenylacetic acid + CoA (R09840, EC 3.1.2.-). Catalysed by acyl-CoA thioesterase: TL18_08625.
Phenylpyruvate <=> L-Phenylalanine. L-Phenylalanine + 2-Oxoglutarate <=> Phenylpyruvate + L-Glutamate (R00694, EC 2.6.1.1, 2.6.1.9). Catalysed by aspartate aminotransferase: TL18_07595, TL18_01605; histidinol-phosphate aminotransferase: TL18_01360.
